XMP biosynthesis via de novo pathway in Candidatus Nitrosopumilus koreensis AR1

Class: Purine metabolism. Proteins placed by automatic annotation (unreviewed entries).

Sub-pathway: XMP from IMP
Step 1 of 1: IMP dehydrogenase (EC 1.1.1.205). Genes: guaB (NKOR_08535, K0B7T0)
  IMP + NAD(+) + H2O = XMP + NADH + H(+) [RHEA:11708]
